Carnitine metabolism in Aliiroseovarius sediminilitoris

Class: Amine and polyamine metabolism. Proteins placed by automatic annotation (unreviewed entries).

Member: carnitine 3-dehydrogenase (EC 1.1.1.108). Genes: SAMN05444851_1591 (A0A1I0PEQ5)
  carnitine + NAD(+) = 3-dehydrocarnitine + NADH + H(+) [RHEA:19265]
